UDP-N-acetyl-alpha-D-glucosamine biosynthesis in Wenzhouxiangella marina

Class: Nucleotide-sugar biosynthesis. Proteins placed by automatic annotation (unreviewed entries).

Sub-pathway: UDP-N-acetyl-alpha-D-glucosamine from N-acetyl-alpha-D-glucosamine 1-phosphate
Step 1 of 1: UDP-N-acetylglucosamine diphosphorylase (EC 2.7.7.23); glucosamine-1-phosphate N-acetyltransferase (EC 2.3.1.157). Genes: glmU (WM2015_2581, A0A0K0XZ24)
  N-acetyl-alpha-D-glucosamine 1-phosphate + UTP + H(+) = UDP-N-acetyl-alpha-D-glucosamine + diphosphate [RHEA:13509]
  alpha-D-glucosamine 1-phosphate + acetyl-CoA = N-acetyl-alpha-D-glucosamine 1-phosphate + CoA + H(+) [RHEA:13725]
